Gut microbiome atlas model msp_1280: Phenylpropanoid biosynthesis
Organism: Elusimicrobia bacterium UBA1436 (metagenomic species pangenome msp_1280)
8 reactions.
The model file names no subsystems; reactions are grouped by the subsystem or pathway that their identifiers have in BiGG, VMH, KEGG or MetaCyc, so a group may be only a fragment of its pathway.

1. 3,4-Dihydroxy-trans-cinnamate:CoA ligase (AMP-forming), EC 6.2.1.12
   ATP + CoA + H+ + Caffeate -> PPi + AMP + Caffeoyl-CoA  (cytosol)

2. Ferulate:CoA ligase (AMP-forming), EC 6.2.1.12
   ATP + CoA + H+ + Ferulate -> PPi + AMP + Feruloyl-CoA  (cytosol)

3. Sinapate:CoA ligase (AMP-forming), EC 6.2.1.12
   ATP + CoA + H+ + Sinapate -> PPi + AMP + Sinapoyl-CoA  (cytosol)

4. trans-Cinnamate:CoA ligase (AMP-forming), EC 6.2.1.12
   ATP + CoA + H+ + (E)-Cinnamate -> PPi + AMP + Cinnamoyl-CoA  (cytosol)

5. phenylacrylic acid decarboxylase, EC 4.1.1.-
   H+ + 4-Coumarate -> CO2 + 4-Vinylphenol  (cytosol)

6. rxn02415, EC 4.1.1.-
   H+ + Caffeate -> CO2 + 3,4-Dihydroxystyrene  (cytosol)

7. beta-D-Glucosyl-2-coumarinate glucohydrolase, EC 3.2.1.21
   H2O + beta-D-Glucosyl-2-coumarinate -> D-Glucose + 2-Coumarinate  (cytosol)

8. 4-coumarate:CoA ligase (AMP-forming), EC 6.2.1.12
   ATP + CoA + H+ + 5-Hydroxyferulate -> PPi + AMP + 5-Hydroxyferuloyl-CoA  (cytosol)